One subsystem of SRR22360832_bin.23 (ParkinsonLab/Chicken_microbiome), a genome-scale metabolic model of Candidatus Scatosoma pullistercoris: 5 reactions and 1 gene.

reaction | equation | compartment | EC | gene rule | PMID
murein D,D-carboxypeptidase (murein5p5p) (periplasm) | H2O + two linked disacharide pentapeptide murein units (uncrosslinked, middle of chain) <=> D-Alanine + two linked disacharide pentapeptide and tetrapeptide murein units (uncrosslinked, middle of chain) | cytosol | 3.4.16.4 | k141_185294_2113_467 | -
murein D,D-carboxypeptidase (murein5px4p) (periplasm) | D-Alanine + two disacharide linked murein units, tetrapeptide corsslinked tetrapeptide (A2pm->D-ala) (middle of chain) => H2O + two disacharide linked murein units, pentapeptide crosslinked tetrapeptide (A2pm->D-ala) (middle of chain) | cytosol | 3.4.16.4 | k141_185294_2113_467 | -
murein D,D-carboxypeptidase (murein5px4px4p) (periplasm) | D-Alanine + three disacharide linked murein units (tetrapeptide crosslinked tetrapeptide (A2pm->D-ala) & tetrapeptide corsslinked tetrapeptide (A2pm->D-ala)) (middle of chain) => H2O + three disacharide linked murein units (pentapeptide crosslinked tetrapeptide (A2pm->D-ala) tetrapeptide corsslinked tetrapeptide (A2pm->D-ala)) (middle of chain) | cytosol | 3.4.16.4 | k141_185294_2113_467 | -
murein D,D-carboxypeptidase (murein5p4p) (periplasm) | H2O + two linked disacharide pentapeptide and tetrapeptide murein units (uncrosslinked, middle of chain) <=> D-Alanine + two linked disacharide tetrapeptide murein units (uncrosslinked, middle of chain) | cytosol | 3.4.16.4 | k141_185294_2113_467 | -
murein D,D-carboxypeptidase (murein5p3p) (periplasm) | H2O + two linked disacharide pentapeptide and tripeptide murein units (uncrosslinked, middle of chain) <=> D-Alanine + two linked disacharide tetrapeptide and tripeptide murein units (uncrosslinked, middle of chain) | cytosol | 3.4.16.4 | k141_185294_2113_467 | -

Subsystem: peptidoglycan maturation (meso-diaminopimelate containing)